5-phospho-alpha-D-ribose 1-diphosphate biosynthesis in Spiribacter salilacus

Class: Metabolic intermediate biosynthesis. Proteins placed by automatic annotation (unreviewed entries).

Sub-pathway: 5-phospho-alpha-D-ribose 1-diphosphate from D-ribose 5-phosphate (route I)
Step 1 of 1: ribose-phosphate diphosphokinase (EC 2.7.6.1). Genes: prs (GH984_07900, A0A6N7QTZ8)
  D-ribose 5-phosphate + ATP = 5-phospho-alpha-D-ribose 1-diphosphate + AMP + H(+) [RHEA:15609]
